16S rRNA modification in Arachidicoccus soli KIS59-12

Genome GCF_003600625.1 (Bacteroidota); 10 of 16 orthologous groups present.

- RsmA, 16S rRNA A1518 and A1519 N6-dimethyltransferase RsmA/KsgA/DIM1 (COG0030; EC 2.1.1.182): D6B99_RS16655 (WP_119990508.1, 252 aa)
  adenosine(1518)/adenosine(1519) in 16S rRNA + 4 S-adenosyl-L-methionine = N(6)-dimethyladenosine(1518)/N(6)-dimethyladenosine(1519) in 16S rRNA + 4 S-adenosyl-L-homocysteine + 4 H(+)
- RsmB, 16S rRNA C967 or C1407 C5-methylase, RsmB/RsmF family (COG0144; EC 2.1.1.176): D6B99_RS00730 (WP_119984125.1, 394 aa), D6B99_RS15990 (WP_119990250.1, 452 aa)
  cytidine(967) in 16S rRNA + S-adenosyl-L-methionine = 5-methylcytidine(967) in 16S rRNA + S-adenosyl-L-homocysteine + H(+)
- RsmD, 16S rRNA G966 N2-methylase RsmD (COG0742; EC 2.1.1.171): D6B99_RS03220 (WP_119985024.1, 180 aa)
  guanosine(966) in 16S rRNA + S-adenosyl-L-methionine = N(2)-methylguanosine(966) in 16S rRNA + S-adenosyl-L-homocysteine + H(+)
- RsmE, 16S rRNA U1498 N3-methylase RsmE (COG1385; EC 2.1.1.193): D6B99_RS05820 (WP_119986000.1, 233 aa)
  uridine(1498) in 16S rRNA + S-adenosyl-L-methionine = N(3)-methyluridine(1498) in 16S rRNA + S-adenosyl-L-homocysteine + H(+)
- RsmG, 16S rRNA G527 N7-methylase RsmG (COG0357; EC 2.1.1.170): D6B99_RS01225 (WP_240377608.1, 208 aa)
  guanosine(527) in 16S rRNA + S-adenosyl-L-methionine = N(7)-methylguanosine(527) in 16S rRNA + S-adenosyl-L-homocysteine
- RmsH, 16S rRNA C1402 N4-methylase RsmH (COG0275; EC 2.1.1.199): D6B99_RS15210 (WP_119991246.1, 304 aa)
  cytidine(1402) in 16S rRNA + S-adenosyl-L-methionine = N(4)-methylcytidine(1402) in 16S rRNA + S-adenosyl-L-homocysteine + H(+)
- RsmI, 16S rRNA C1402 (ribose-2'-O) methylase RsmI (COG0313; EC 2.1.1.198): D6B99_RS01005 (WP_119984229.1, 221 aa), D6B99_RS08345 (WP_240377763.1, 237 aa)
  cytidine(1402) in 16S rRNA + S-adenosyl-L-methionine = 2'-O-methylcytidine(1402) in 16S rRNA + S-adenosyl-L-homocysteine + H(+)
- RimM, 16S rRNA maturation factor RimM (COG0806): D6B99_RS13540 (WP_119989386.1, 172 aa)
- RsuA, 16S rRNA U516 or 23S rRNA U2605 pseudouridylate synthase RsuA (COG1187; EC 5.4.99.19): D6B99_RS05875 (WP_240377715.1, 425 aa), D6B99_RS14780 (WP_119989814.1, 198 aa)
  uridine(516) in 16S rRNA = pseudouridine(516) in 16S rRNA
- YbeY, 16S rRNA maturation RNase YbeY (COG0319): D6B99_RS16995 (WP_119990634.1, 142 aa)
Not found in this genome: RsmC (COG2813), IMP4 (COG2136), Nop10 (COG2260), Tsr3 (COG2042), GAR1 (COG3277), RlmE (COG0293)
